Organism: Spirodela polyrhiza
Source: MapMan bin assignment (PLAZA 5.0)

Subgroup 1 (5):
Spipo14G0031200 Spipo19G0010100 Spipo22G0032900 Spipo23G0032100 Spipo8G0054100

Subgroup 2 (4):
Spipo9G0068700, Spipo17G0049200, Spipo8G0006100, Spipo3G0031000

Subgroup 3 (4):
Spipo8G0017000, Spipo2G0094900, Spipo12G0014700, Spipo3G0095600

MapMan bin: Multi-process regulation > Rop-GTPase regulatory system > ROP GTPase effector activities
Identifier: 27.4.5
Parent bin: Multi-process regulation > Rop-GTPase regulatory system
Child terms with annotated genes: Multi-process regulation > Rop-GTPase regulatory system > ROP GTPase effector activities > GTPase effector (RIP) (5); Multi-process regulation > Rop-GTPase regulatory system > ROP GTPase effector activities > GTPase effector (RIC) (4); Multi-process regulation > Rop-GTPase regulatory system > ROP GTPase effector activities > GTPase effector (BDR) (4)
